Pyridoxal phosphate biosynthesis in Keratinibaculum paraultunense KD-1

Genome GCF_016767175.1 (Tissierellia); 1 of 8 orthologous groups present.

- SNZ1, Pyridoxal 5'-phosphate synthase subunit PdxS (COG0214; EC 4.3.3.6): JL105_RS07145 (WP_132026910.1, 286 aa)
Not found in this genome: PdxB (COG1052), dxs (COG1154), pdxA (COG1995), pdxJ (COG0854), pdxK (COG2240), pdxH (COG0259), SNZ2 (COG0311)
